Hexose metabolism in Bradyrhizobium jicamae

Class: Carbohydrate metabolism. Proteins placed by automatic annotation (unreviewed entries).

Member: aldose 1-epimerase (EC 5.1.3.3). Genes: CQ12_02560 (A0A0R3LLI9)
  alpha-D-glucose = beta-D-glucose [RHEA:10264]
